Organism: Pseudoglutamicibacter albus UMB0715, genome GCF_002871855.1 (Actinomycetota); 5 of 10 orthologous groups of one pathway present.

- ThrA, Homoserine dehydrogenase (COG0460; EC 1.1.1.3): CJ193_RS09110 (WP_101629527.1, 436 aa)
- MetC, Cystathionine gamma-synthase (COG0626; EC 2.5.1.48): CJ193_RS07050 (WP_101630458.1, 383 aa)
- MET2, Homoserine O-acetyltransferase (COG2021; EC 2.3.1.31): CJ193_RS02590 (WP_101630268.1, 396 aa)
- MET17, O-acetylhomoserine sulfhydrylase (COG2873; EC 2.5.1.49): CJ193_RS02595 (WP_101630267.1, 443 aa), CJ193_RS04460 (WP_101629771.1, 438 aa)
- MetK, S-adenosylmethionine synthetase (COG0192; EC 2.5.1.6): CJ193_RS00760 (WP_101629341.1, 400 aa), CJ193_RS08250 (WP_101630684.1, 256 aa)
Not found in this genome: MetA (COG1897), MetE (COG0620), MetH1 (COG0646), MetH2 (COG1410), MetK2 (COG1812)

Pathway or system: Methionine biosynthesis.
